Glycolysis / Gluconeogenesis in unclassified Sutterella (metagenomic species pangenome msp_1823)
Subsystem of Gut microbiome atlas model msp_1823, a genome-scale metabolic model of unclassified Sutterella (metagenomic species pangenome msp_1823). It holds 10 reactions.
The model file names no subsystems; reactions are grouped by the subsystem or pathway that their identifiers have in BiGG, VMH, KEGG or MetaCyc, so a group may be only a fragment of its pathway.

- 2-Phospho-D-glycerate <-> H2O + Phosphoenolpyruvate in the cytosol. 2-Phospho-D-glycerate hydro-lyase (EC 4.2.1.11), no gene assigned.
- H2O + NAD + Acetaldehyde -> NADH + Acetate + 2 H+ in the cytosol. Acetaldehyde:NAD+ oxidoreductase (EC 1.2.1.3, 1.2.1.5), no gene assigned.
- Glucose-1-phosphate <-> D-glucose-6-phosphate in the cytosol. alpha-D-Glucose 1-phosphate 1,6-phosphomutase (EC 5.4.2.2, 5.4.2.5), no gene assigned.
- D-glucose-6-phosphate <-> beta-D-Glucose 6-phosphate in the cytosol. alpha-D-Glucose 6-phosphate ketol-isomerase (EC 5.1.3.15, 5.3.1.9), no gene assigned.
- beta-D-Glucose 6-phosphate <-> D-fructose-6-phosphate in the cytosol. beta-D-Glucose 6-phosphate ketol-isomerase (EC 5.3.1.9), no gene assigned.
- Glyceraldehyde3-phosphate <-> Glycerone-phosphate in the cytosol. D-Glyceraldehyde-3-phosphate ketol-isomerase (EC 5.3.1.1), no gene assigned.
- NAD + Phosphate + Glyceraldehyde3-phosphate <-> NADH + 1,3-Bisphospho-D-glycerate in the cytosol. D-Glyceraldehyde-3-phosphate:NAD+ oxidoreductase(phosphorylating) (EC 1.2.1.12, 1.2.1.13, 1.2.1.59), no gene assigned.
- ADP + 1,3-Bisphospho-D-glycerate -> ATP + H+ + 3-Phosphoglycerate in the cytosol. ATP:3-phospho-D-glycerate 1-phosphotransferase (EC 2.7.2.3), no gene assigned.
- 2-Phospho-D-glycerate <-> 3-Phosphoglycerate in the cytosol. 2-Phospho-D-glycerate 2,3-phosphomutase (EC 5.4.2.1, 5.4.2.4), no gene assigned.
- CoA + Pyruvate + 2 Oxidizedferredoxin -> CO2 + Acetyl-CoA + 2 H+ + 2 Reducedferredoxin in the cytosol. pyruvate:ferredoxin 2-oxidoreductase (CoA-acetylating) (EC 1.2.7.1), no gene assigned.